Pathway: Relaxin signaling pathway - Ochotona curzoniae (black-lipped pika)
KEGG pathway ocz04926
Organism: Ochotona curzoniae (black-lipped pika) (Eukaryotes > Animals > Mammals > Lagomorpha)
Genes are placed on KEGG's reference pathway by orthology. The organism may not use every step.
Class: Organismal Systems > Endocrine system

## Interactions and regulation (reference wiring, genes placed by orthology)
121161996 [RLN1_2] activates RXFP1.
RXFP1 binds GNAO1, GNAS/121161676 [GNAS] and GNAI1 group (GNAI1, GNAI2, GNAI3, 121166495 [GNAI]).
GNAO1 inhibits ADCY5.
GNAO1 binds GNB1 group (GNB1, GNB2, GNB3, GNB4, GNB5, GNG2, GNG3, GNG4, GNG5, GNG7, GNG8, GNG10, GNG11, GNG12, GNG14, GNG13, GNGT1, GNGT2, 121162958 [GNG5]).
ADCY5 activates 3',5'-Cyclic AMP.
3',5'-Cyclic AMP activates PRKACB/PRKACA/121169193 [PKA].
PRKACB/PRKACA/121169193 [PKA] activates CREB1 group (CREB1, ATF2, ATF4, CREB3, CREB3L1, CREB3L3, CREB3L4, CREB3L2, CREB5, ATF6B, 121168141 [ATF2], 121166463 [CREB3]) and NFKBIA by phosphorylation.
CREB1 group induces expression of VEGFA group (VEGFA, VEGFB, VEGFC, VEGFD, 121158611 [VEGFA], 121159253 [VEGFB]).
NFKBIA dissociates from NFKB1/RELA.
NFKB1/RELA induces expression of VEGFA group, NOS2 and MMP2.
GNB1 group activates PIK3CD group (PIK3CD, PIK3CA, PIK3CB, PIK3R1, PIK3R2, 121154758 [PIK3R1_2_3]).
PIK3CD group activates Phosphatidylinositol-3,4,5-trisphosphate.
PIK3CD group indirectly activates RAF1.
Phosphatidylinositol-3,4,5-trisphosphate activates AKT3/AKT1/AKT2 and PRKCZ.
PRKCZ indirectly activates ADCY5.
AKT3/AKT1/AKT2 activates NOS3 by phosphorylation.
NOS3 activates Nitric oxide.
Nitric oxide indirectly induces expression of MMP1, MMP2 and MMP13.
Nitric oxide inhibits SMAD2.
SMAD2 induces expression of ACTA2 and COL1A2 group (COL1A2, COL1A1, COL4A4, COL4A3, COL4A1, COL4A2, COL4A5, COL4A6, 121168088 [COL4A]).
RAF1 activates MAP2K1/MAP2K2 by phosphorylation.
MAP2K1/MAP2K2 activates MAPK3/MAPK1 by phosphorylation.
MAPK3/MAPK1 indirectly induces expression of VEGFA group, MMP2 and NOS1.
GNAS/121161676 [GNAS] activates ADCY5.
GNAS/121161676 [GNAS] binds GNB1 group.
GNAI1 group binds GNB1 group.
MMP2 activates EDN1.
NOS1 activates Nitric oxide.
NOS2 activates Nitric oxide.
TGFB1/121153777 [TGFB1] activates the complex of TGFBR1 + TGFBR2.
The complex of TGFBR1 + TGFBR2 activates SMAD2.
GNAO1 inhibits ADCY1 group (ADCY1, ADCY2, ADCY3, ADCY4, ADCY5, ADCY6, ADCY7, ADCY8, ADCY9, 121167840 [ADCY9]).
ADCY1 group activates 3',5'-Cyclic AMP.
GNAS/121161676 [GNAS] activates ADCY1 group.
RLN3 activates RXFP3.
RXFP3 binds GNAO1, GNAI1 group and ARRB1/ARRB2.
RXFP3 indirectly activates EGFR.
GNB1 group activates PLCB2 group (PLCB2, PLCB3, PLCB1, PLCB4).
PLCB2 group indirectly activates PRKCA.
PRKCA indirectly activates NFKBIA.
PRKCA activates MAP2K4/MAP2K7 and HRAS/KRAS/NRAS.
HRAS/KRAS/NRAS activates RAF1.
MAPK3/MAPK1 activates JUN/FOS.
MAP2K4/MAP2K7 activates MAPK14 group (MAPK14, MAPK13, MAPK12, MAPK11) and MAPK9/MAPK10/MAPK8 by phosphorylation.
MAPK9/MAPK10/MAPK8 activates JUN/FOS by phosphorylation.
MAPK14 group activates JUN/FOS by phosphorylation.
PIK3CD group activates SRC.
SRC activates SHC1 group (SHC1, SHC2, SHC3, SHC4).
SHC1 group activates SOS2/SOS1.
SOS2/SOS1 activates HRAS/KRAS/NRAS.
GNAI1 group inhibits ADCY1 group.
EGFR activates GRB2.
GRB2 activates SHC1 group.
PLCB2 group activates D-myo-Inositol 1,4,5-trisphosphate and Diacylglycerol.

## Genes
PIK3CD (121161475): phosphatidylinositol 4,5-bisphosphate 3-kinase catalytic subunit delta isoform isoform X1 [K00922; EC 2.7.1.153]
PIK3CA (121171187): phosphatidylinositol 4,5-bisphosphate 3-kinase catalytic subunit alpha isoform isoform X1 [K00922; EC 2.7.1.153]
PIK3CB (121172364): phosphatidylinositol 4,5-bisphosphate 3-kinase catalytic subunit beta isoform [K00922; EC 2.7.1.153]
MMP1 (121154266): matrix metalloproteinase-1 (interstitial collagenase) [K01388; EC 3.4.24.7]
MMP2 (121158078): matrix metalloproteinase-2 (gelatinase A) [K01398; EC 3.4.24.24]
NFKB1 (121146973): nuclear factor NF-kappa-B p105 subunit [K02580]
121154758: phosphatidylinositol 3-kinase regulatory subunit gamma isoform X1 [K02649]
PIK3R1 (121155633): phosphatidylinositol 3-kinase regulatory subunit alpha isoform X1 [K02649]
PIK3R2 (121163290): phosphatidylinositol 3-kinase regulatory subunit beta [K02649]
PRKCA (121162506): (RefSeq) protein kinase C alpha type isoform X1 [K02677; EC 2.7.11.13]
HRAS (121150013): GTPase HRas isoform X1 [K02833]
SOS2 (121149186): son of sevenless homolog 2 isoform X1 [K03099]
SOS1 (121164831): son of sevenless homolog 1 isoform X1 [K03099]
RXFP1 (121150451): relaxin family peptide receptor 1 [K04306]
PRKACB (121161067): (RefSeq) cAMP-dependent protein kinase catalytic subunit beta isoform X1 [K04345; EC 2.7.11.11]
PRKACA (121163359): (RefSeq) cAMP-dependent protein kinase catalytic subunit alpha isoform X1 [K04345; EC 2.7.11.11]
121169193: cAMP-dependent protein kinase catalytic subunit alpha-like [K04345; EC 2.7.11.11]
GNG12 (121155213): (RefSeq) guanine nucleotide-binding protein G(I)/G(S)/G(O) subunit gamma-12 [K04347]
GNG14 (121163048): (RefSeq) putative guanine nucleotide-binding protein G(I)/G(S)/G(O) subunit gamma-14 [K04347]
EGFR (121145630): epidermal growth factor receptor isoform X1 [K04361; EC 2.7.10.1]
GRB2 (121162574): growth factor receptor-bound protein 2 [K04364]
RAF1 (121166118): RAF proto-oncogene serine/threonine-protein kinase isoform X1 [K04366; EC 2.7.11.1]
MAP2K1 (121149359): mitogen-activated protein kinase kinase 1 [K04368; EC 2.7.12.2]
MAP2K2 (121163235): mitogen-activated protein kinase kinase 2 [K04369; EC 2.7.12.2]
MAPK3 (121151568): (RefSeq) mitogen-activated protein kinase 3 [K04371; EC 2.7.11.24]
MAPK1 (121171962): (RefSeq) mitogen-activated protein kinase 1 isoform X1 [K04371; EC 2.7.11.24]
ATF4 (121160460): cyclic AMP-dependent transcription factor ATF-4 [K04374]
FOS (121152957): (RefSeq) proto-oncogene c-Fos isoform X1 [K04379]
TGFBR2 (121145181): TGF-beta receptor type-2 [K04388; EC 2.7.11.30]
MAP2K4 (121170465): mitogen-activated protein kinase kinase 4 [K04430; EC 2.7.12.2]
MAP2K7 (121163121): mitogen-activated protein kinase kinase 7 [K04431; EC 2.7.12.2]
ARRB1 (121145442): (RefSeq) beta-arrestin-1 isoform X1 [K04439]
ARRB2 (121169816): (RefSeq) beta-arrestin-2 isoform X1 [K04439]
MAPK9 (121145550): mitogen-activated protein kinase 8/9/10 (c-Jun N-terminal kinase) [K04440; EC 2.7.11.24]
MAPK10 (121147366): mitogen-activated protein kinase 8/9/10 (c-Jun N-terminal kinase) [K04440; EC 2.7.11.24]
MAPK8 (121149874): mitogen-activated protein kinase 8/9/10 (c-Jun N-terminal kinase) [K04440; EC 2.7.11.24]
MAPK14 (121158520): p38 MAP kinase [K04441; EC 2.7.11.24]
MAPK13 (121158521): p38 MAP kinase [K04441; EC 2.7.11.24]
MAPK12 (121163917): p38 MAP kinase [K04441; EC 2.7.11.24]
MAPK11 (121163930): p38 MAP kinase [K04441; EC 2.7.11.24]
JUN (121155248): transcription factor AP-1 [K04448]
ATF2 (121150679): cyclic AMP-dependent transcription factor ATF-2 [K04450]
121168141: cyclic AMP-dependent transcription factor ATF-2 [K04450]
AKT3 (121148020): RAC-gamma serine/threonine-protein kinase [K04456; EC 2.7.11.1]
AKT1 (121152823): RAC-alpha serine/threonine-protein kinase isoform X1 [K04456; EC 2.7.11.1]
AKT2 (121153647): RAC-beta serine/threonine-protein kinase isoform X1 [K04456; EC 2.7.11.1]
SMAD2 (121159669): mothers against decapentaplegic homolog 2 [K04500]
GNAO1 (121158075): (RefSeq) guanine nucleotide-binding protein G(o) subunit alpha isoform X1 [K04534]
GNB1 (121161430): (RefSeq) guanine nucleotide-binding protein G(I)/G(S)/G(T) subunit beta-1 isoform X1 [K04536]
GNB2 (121151479): (RefSeq) guanine nucleotide-binding protein G(I)/G(S)/G(T) subunit beta-2 isoform X1 [K04537]
GNB4 (121171127): (RefSeq) guanine nucleotide-binding protein subunit beta-4 [K04538]
GNB5 (121148589): (RefSeq) guanine nucleotide-binding protein subunit beta-5 [K04539]
GNG3 (121157620): guanine nucleotide-binding protein G(I)/G(S)/G(O) subunit gamma-3 [K04540]
GNG4 (121148008): guanine nucleotide-binding protein G(I)/G(S)/G(O) subunit gamma-4 [K04541]
GNG5 (121161073): (RefSeq) guanine nucleotide-binding protein G(I)/G(S)/G(O) subunit gamma-5 [K04542]
121162958: guanine nucleotide-binding protein G(I)/G(S)/G(O) subunit gamma-5-like [K04542]
GNG7 (121163065): (RefSeq) guanine nucleotide-binding protein G(I)/G(S)/G(O) subunit gamma-7 [K04543]
GNG8 (121155087): guanine nucleotide-binding protein G(I)/G(S)/G(O) subunit gamma-8 [K04544]
GNG10 (121144627): guanine nucleotide-binding protein G(I)/G(S)/G(O) subunit gamma-10 [K04545]
GNG11 (121145733): guanine nucleotide-binding protein G(I)/G(S)/G(O) subunit gamma-11 [K04546]
GNG13 (121151798): guanine nucleotide-binding protein G(I)/G(S)/G(O) subunit gamma-13 [K04547]
GNGT1 (121145732): guanine nucleotide-binding protein G(T) subunit gamma-T1 [K04548]
GNGT2 (121170312): guanine nucleotide-binding protein G(I)/G(S)/G(O) subunit gamma-T2 [K04549]
GNAI1 (121150320): (RefSeq) guanine nucleotide-binding protein G(i) subunit alpha-1 [K04630]
GNAI2 (121165719): (RefSeq) guanine nucleotide-binding protein G(i) subunit alpha-2 isoform X1 [K04630]
121166495: guanine nucleotide-binding protein G(i) subunit alpha-3-like [K04630]
GNAI3 (121168818): (RefSeq) guanine nucleotide-binding protein G(i) subunit alpha-3 [K04630]
GNAS (121161675): (RefSeq) guanine nucleotide-binding protein G(s) subunit alpha isoforms XLas isoform X1 [K04632]
121161676: neuroendocrine secretory protein 55-like [K04632]
TGFBR1 (121144899): TGF-beta receptor type-1 [K04674; EC 2.7.11.30]
NFKBIA (121148989): (RefSeq) NF-kappa-B inhibitor alpha [K04734]
RELA (121150118): transcription factor p65 [K04735]
VEGFA (121158383): vascular endothelial growth factor A [K05448]
121158611: vascular endothelial growth factor A [K05448]
VEGFC (121146607): vascular endothelial growth factor C/D [K05449]
VEGFD (121167792): vascular endothelial growth factor C/D [K05449]
SRC (121157350): (RefSeq) proto-oncogene tyrosine-protein kinase Src isoform X1 [K05704; EC 2.7.10.2]
PLCB2 (121148559): (RefSeq) 1-phosphatidylinositol 4,5-bisphosphate phosphodiesterase beta-2 isoform X1 [K05858; EC 3.1.4.11]
PLCB3 (121150217): (RefSeq) 1-phosphatidylinositol 4,5-bisphosphate phosphodiesterase beta-3 isoform X1 [K05858; EC 3.1.4.11]
PLCB1 (121157016): (RefSeq) 1-phosphatidylinositol 4,5-bisphosphate phosphodiesterase beta-1 isoform X1 [K05858; EC 3.1.4.11]
PLCB4 (121157174): (RefSeq) 1-phosphatidylinositol 4,5-bisphosphate phosphodiesterase beta-4 isoform X1 [K05858; EC 3.1.4.11]
CREB1 (121159431): cyclic AMP-responsive element-binding protein 1 [K05870]
COL1A2 (121145689): collagen type I alpha [K06236]
COL1A1 (121169711): collagen type I alpha [K06236]
COL4A4 (121158157): (RefSeq) collagen alpha-4(IV) chain [K06237]
COL4A3 (121158158): (RefSeq) collagen alpha-3(IV) chain [K06237]
COL4A1 (121163468): (RefSeq) collagen alpha-1(IV) chain [K06237]
COL4A2 (121163757): (RefSeq) collagen alpha-2(IV) chain [K06237]
121168088: collagen alpha-4(IV) chain-like [K06237]
COL4A5 (121169268): (RefSeq) collagen alpha-5(IV) chain isoform X1 [K06237]
COL4A6 (121169505): (RefSeq) collagen alpha-6(IV) chain [K06237]
SHC1 (121168405): SHC-transforming protein 1 [K06279]
GNB3 (121155582): (RefSeq) guanine nucleotide-binding protein G(I)/G(S)/G(T) subunit beta-3 isoform X1 [K07825]
GNG2 (121149343): (RefSeq) guanine nucleotide-binding protein G(I)/G(S)/G(O) subunit gamma-2 [K07826]
KRAS (121161136): (RefSeq) GTPase KRas isoform X1 [K07827]
NRAS (121168598): (RefSeq) GTPase NRas [K07828]
MMP13 (121154269): matrix metalloproteinase-13 (collagenase 3) [K07994; EC 3.4.24.-]
ADCY1 (121145781): adenylate cyclase 1 [K08041; EC 4.6.1.1]
ADCY2 (121154425): adenylate cyclase 2 [K08042; EC 4.6.1.1]
ADCY3 (121164722): adenylate cyclase 3 [K08043; EC 4.6.1.1]
ADCY4 (121148746): adenylate cyclase 4 [K08044; EC 4.6.1.1]
ADCY5 (121171163): adenylate cyclase 5 [K08045; EC 4.6.1.1]
ADCY6 (121155232): adenylate cyclase 6 [K08046; EC 4.6.1.1]
ADCY7 (121158099): adenylate cyclase 7 [K08047; EC 4.6.1.1]
ADCY8 (121155949): adenylate cyclase 8 [K08048; EC 4.6.1.1]
ADCY9 (121151714): adenylate cyclase 9 [K08049; EC 4.6.1.1]
121167840: adenylate cyclase 9 [K08049; EC 4.6.1.1]
RXFP3 (121154378): relaxin family peptide receptor 3 [K08397]
CREB5 (121145888): cyclic AMP-responsive element-binding protein 5 [K09047]
CREB3 (121144611): cyclic AMP-responsive element-binding protein 3 [K09048]
CREB3L1 (121156555): cyclic AMP-responsive element-binding protein 3 [K09048]
CREB3L3 (121163237): cyclic AMP-responsive element-binding protein 3 [K09048]
121166463: cyclic AMP-responsive element-binding protein 3 [K09048]
CREB3L4 (121168640): cyclic AMP-responsive element-binding protein 3 [K09048]
CREB3L2 (121171000): cyclic AMP-responsive element-binding protein 3 [K09048]
ATF6B (121161791): cyclic AMP-dependent transcription factor ATF-6 beta [K09049]
ACTA2 (121153307): (RefSeq) actin, aortic smooth muscle isoform X1 [K12313]
NOS1 (121160806): nitric-oxide synthase, brain [K13240; EC 1.14.13.39]
NOS2 (121169855): nitric-oxide synthase, inducible [K13241; EC 1.14.13.39]
NOS3 (121170732): nitric-oxide synthase, endothelial [K13242; EC 1.14.13.39]
TGFB1 (121153624): transforming growth factor beta-1 [K13375]
121153777: transforming growth factor beta-1 [K13375]
EDN1 (121159015): endothelin-1 [K16366]
VEGFB (121150087): vascular endothelial growth factor B [K16858]
121159253: vascular endothelial growth factor B [K16858]
SHC2 (121163051): SHC-transforming protein 2 [K17447]
SHC3 (121144985): SHC-transforming protein 3 [K17448]
SHC4 (121148955): SHC-transforming protein 4 [K17449]
PRKCZ (121161425): atypical protein kinase C zeta type [K18952; EC 2.7.11.13]
121161996: relaxin 1/2 [K21998]
RLN3 (121163414): relaxin 3 [K22000]
